Pathway: Glycerophospholipid metabolism - Streptomyces okerensis
KEGG pathway soke00564
Organism: Streptomyces okerensis (Prokaryotes > Bacteria > Actinomycetota > Streptomyces)
The steps and any description are KEGG's general ones. This genome's genes are matched to them by orthology.
Only part of this genome's gene assignments is listed here.
Class: Metabolism > Lipid metabolism

[Reactions]
sn-Glycero-3-phosphocholine => sn-Glycerol 3-phosphate + Choline. sn-Glycero-3-phosphocholine + H2O <=> Choline + sn-Glycerol 3-phosphate (R01030, EC 3.1.4.46). Catalysed by glycerophosphoryl diester phosphodiesterase: ACE1N8_17090, ACE1N8_26090.
Glycerone phosphate => sn-Glycerol 1-phosphate. sn-Glycerol 1-phosphate + NAD+ <=> Glycerone phosphate + NADH + H+ (R05679, EC 1.1.1.261). Catalysed by glycerol-1-phosphate dehydrogenase [NAD(P)+]: ACE1N8_31260.
Glycerone phosphate => sn-Glycerol 1-phosphate. sn-Glycerol 1-phosphate + NADP+ <=> Glycerone phosphate + NADPH + H+ (R05680, EC 1.1.1.261). Catalysed by glycerol-1-phosphate dehydrogenase [NAD(P)+]: ACE1N8_31260.
sn-Glycero-3-phosphoethanolamine => Ethanolamine + sn-Glycerol 3-phosphate. sn-Glycero-3-phosphoethanolamine + H2O <=> Ethanolamine + sn-Glycerol 3-phosphate (R01470, EC 3.1.4.46). Catalysed by glycerophosphoryl diester phosphodiesterase: ACE1N8_17090, ACE1N8_26090.
CDP-diacylglycerol => Phosphatidylglycerophosphate. CDP-diacylglycerol + sn-Glycerol 3-phosphate <=> CMP + Phosphatidylglycerophosphate (R01801, EC 2.7.8.5). Catalysed by CDP-diacylglycerol---glycerol-3-phosphate 3-phosphatidyltransferase: pgsA (ACE1N8_26440).
